Glycerol degradation via glycerol kinase pathway in Pachysolen tannophilus NRRL Y-2460

Class: Polyol metabolism. Proteins placed by automatic annotation (unreviewed entries).

Other members. Genes: PACTADRAFT_50279 (A0A1E4TV22)
